A KEGG organism pathway
Organism: Bifidobacterium angulatum (Prokaryotes > Bacteria > Actinomycetota > Bifidobacterium)
The steps and any description are KEGG's general ones. This genome's genes are matched to them by orthology.

Reaction sequence 1
1) L-Glutamate => N-Acetyl-L-glutamate. Acetyl-CoA + L-Glutamate <=> CoA + N-Acetyl-L-glutamate (R00259, EC 2.3.1.1). Catalysed by glutamate N-acetyltransferase / amino-acid N-acetyltransferase: BBAG_1101; N-acetylglutamate synthase: BBAG_0029, BBAG_0975.
2) N-Acetyl-L-glutamate => N-Acetyl-L-glutamate 5-phosphate. ATP + N-Acetyl-L-glutamate <=> ADP + N-Acetyl-L-glutamate 5-phosphate (R02649, EC 2.7.2.8). Catalysed by acetylglutamate kinase: BBAG_1100.
3) N-Acetyl-L-glutamate 5-phosphate => N-Acetyl-L-glutamate 5-semialdehyde. N-Acetyl-L-glutamate 5-semialdehyde + Orthophosphate + NADP+ <=> N-Acetyl-L-glutamate 5-phosphate + NADPH + H+ (R03443, EC 1.2.1.38). Catalysed by N-acetyl-gamma-glutamyl-phosphate reductase: BBAG_1102.
4) N-Acetyl-L-glutamate 5-semialdehyde => N-Acetylornithine. N-Acetylornithine + 2-Oxoglutarate <=> N-Acetyl-L-glutamate 5-semialdehyde + L-Glutamate (R02283, EC 2.6.1.11). Catalysed by acetylornithine/N-succinyldiaminopimelate aminotransferase: BBAG_0766, BBAG_1099.
5) N-Acetylornithine <=> L-Ornithine. N-Acetylornithine + L-Glutamate <=> L-Ornithine + N-Acetyl-L-glutamate (R02282, EC 2.3.1.35). Catalysed by glutamate N-acetyltransferase / amino-acid N-acetyltransferase: BBAG_1101.

Reaction sequence 2
1) Carbamoyl phosphate + L-Ornithine => L-Citrulline. Carbamoyl phosphate + L-Ornithine <=> Orthophosphate + L-Citrulline (R01398, EC 2.1.3.3). Catalysed by ornithine carbamoyltransferase: BBAG_1098.
2) L-Citrulline + L-Aspartate => N-(L-Arginino)succinate. ATP + L-Citrulline + L-Aspartate <=> AMP + Diphosphate + N-(L-Arginino)succinate (R01954, EC 6.3.4.5). Catalysed by argininosuccinate synthase: BBAG_1096.
3) N-(L-Arginino)succinate => L-Arginine + Fumarate. N-(L-Arginino)succinate <=> Fumarate + L-Arginine (R01086, EC 4.3.2.1). Catalysed by argininosuccinate lyase: BBAG_1095.

Reaction sequence 3 (genes listed for only part of it)
1) Ammonia => L-Glutamine. ATP + L-Glutamate + Ammonia <=> ADP + Orthophosphate + L-Glutamine (R00253, EC 6.3.1.2). Catalysed by glutamine synthetase: BBAG_1112, BBAG_0496.
2) L-Glutamine => Carbamoyl phosphate. 2 ATP + L-Glutamine + HCO3- + H2O <=> 2 ADP + Orthophosphate + L-Glutamate + Carbamoyl phosphate (R00575, EC 6.3.5.5). Catalysed by carbamoyl-phosphate synthase large subunit: BBAG_0516; carbamoyl-phosphate synthase small subunit: BBAG_0515.
3) Carbamoyl phosphate => L-Citrulline. Reaction R01398 (BBAG_1098), as in step 1 of reaction sequence 2.
4) L-Citrulline => N-(L-Arginino)succinate. Reaction R01954 (BBAG_1096), as in step 2 of reaction sequence 2.
5) N-(L-Arginino)succinate => L-Arginine. Reaction R01086 (BBAG_1095), as in step 3 of reaction sequence 2.
6) L-Arginine => CO2 + Ammonia. Reaction R13308. No gene is listed for this step.

Further reactions
L-Glutamate <=> Ammonia. L-Glutamate + NADP+ + H2O <=> 2-Oxoglutarate + Ammonia + NADPH + H+ (R00248, EC 1.4.1.4). Catalysed by glutamate dehydrogenase (NADP+): BBAG_1564.
L-Glutamine => Ammonia. L-Glutamine + H2O <=> L-Glutamate + Ammonia (R00256, EC 6.3.5.5). Catalysed by carbamoyl-phosphate synthase large subunit: BBAG_0516; carbamoyl-phosphate synthase small subunit: BBAG_0515.
2-Oxoglutarate => L-Glutamate. L-Alanine + 2-Oxoglutarate <=> Pyruvate + L-Glutamate (R00258, EC 2.6.1.2). Catalysed by alanine-synthesizing transaminase: BBAG_0746.
2-Oxoglutarate => L-Glutamate. L-Aspartate + 2-Oxoglutarate <=> Oxaloacetate + L-Glutamate (R00355, EC 2.6.1.1). Catalysed by aspartate aminotransferase: BBAG_0136; aspartate aminotransferase: BBAG_1397.

This pathway is Arginine biosynthesis - Bifidobacterium angulatum.
KEGG pathway bang00220
Class: Metabolism > Amino acid metabolism

Modules complete in this genome
Ornithine biosynthesis, glutamate => ornithine (M00028)
Arginine biosynthesis, ornithine => arginine (M00844)
